Organism: Alloscardovia macacae. Proteins placed by automatic annotation (unreviewed entries).

Sub-pathway: S-adenosyl-L-methionine from L-methionine
Step 1 of 1: methionine adenosyltransferase (EC 2.5.1.6). Genes: metK (ALMA_1224, A0A261F3F2)
  L-methionine + ATP + H2O = S-adenosyl-L-methionine + phosphate + diphosphate [RHEA:21080]

Pathway: S-adenosyl-L-methionine biosynthesis (amino-acid biosynthesis) in Alloscardovia macacae.
